AGORA2 Paenibacillus alvei DSM 29: Fatty acid oxidation
Organism: Paenibacillus alvei DSM 29
9 reactions and 10 genes.
Reactions are grouped by the subsystem they have in other AGORA2 strains.

reaction | equation | compartment | EC | gene rule | PMID
acetyl-CoA C-acyltransferase (butanoyl-CoA) (r) | Acetyl-CoA + Butanoyl-CoA <=> 3-Oxohexanoyl-CoA + Coenzyme A | cytoplasm | 2.3.1.16 | g.25496.CDS.3214 or g.25496.CDS.166 or g.25496.CDS.5452 or g.25496.CDS.3656 or g.25496.CDS.3656 or g.25496.CDS.5452 or g.25496.CDS.166 or g.25496.CDS.3214 | -
acetyl-CoA C-acyltransferase (hexanoyl-CoA) (r) | Acetyl-CoA + Hexanoyl-CoA (n-C6:0CoA) <=> 3-Oxooctanoyl-CoA + Coenzyme A | cytoplasm | 2.3.1.16 | g.25496.CDS.3214 or g.25496.CDS.5452 or g.25496.CDS.3656 or g.25496.CDS.166 | -
acetyl-CoA C-acyltransferase (octanoyl-CoA) (r) | Acetyl-CoA + Octanoyl-CoA (n-C8:0CoA) <=> 3-Oxodecanoyl-CoA + Coenzyme A | cytoplasm | 2.3.1.16 | g.25496.CDS.166 or g.25496.CDS.3656 or g.25496.CDS.5452 or g.25496.CDS.3214 | -
acetyl-CoA C-acyltransferase (decanoyl-CoA) (r) | Acetyl-CoA + Decanoyl-CoA (n-C10:0CoA) <=> 3-Oxododecanoyl-CoA + Coenzyme A | cytoplasm | 2.3.1.16 | g.25496.CDS.3214 or g.25496.CDS.3656 or g.25496.CDS.5452 or g.25496.CDS.166 | -
acetyl-CoA C-acyltransferase (dodecanoyl-CoA) (r) | Acetyl-CoA + Dodecanoyl-CoA (n-C12:0CoA) <=> 3-Oxotetradecanoyl-CoA + Coenzyme A | cytoplasm | 2.3.1.16 | g.25496.CDS.166 or g.25496.CDS.3656 or g.25496.CDS.5452 or g.25496.CDS.3214 | -
acetyl-CoA C-acyltransferase (tetradecanoyl-CoA) (r) | Acetyl-CoA + Tetradecanoyl-CoA (n-C14:0CoA) <=> 3-oxopalmitoyl-CoA(4-) + Coenzyme A | cytoplasm | 2.3.1.16 | g.25496.CDS.166 or g.25496.CDS.5452 or g.25496.CDS.3656 or g.25496.CDS.3214 | -
Acetyl Coenzyme A Carboxylase | Acetyl-CoA + ATP + Bicarbonate => ADP + proton + Malonyl-CoA + hydrogenphosphate | cytoplasm | 6.4.1.2 | 1206781.3.peg.480 | -
Malonyl Coenzyme A-Acp Transacylase | acyl carrier protein + Malonyl-CoA <=> Coenzyme A + Malonyl-[acyl-carrier protein] | cytoplasm | 2.3.1.85 | 1206781.3.peg.480 | -
Acetyl Coenzyme A Acp Transacylase | acyl carrier protein + Acetyl-CoA <=> Acetyl-ACP + Coenzyme A | cytoplasm | 2.3.1.38 | (g.25496.CDS.5510 or g.25496.CDS.6557 or g.25496.CDS.2638) and (g.25496.CDS.6740 or g.25496.CDS.1031) | -